KBase model GCF_000941075.1: Fatty Acid Degradation
Organism: Mesomycoplasma dispar
3 reactions.
The model file names no subsystems; reactions are grouped by the subsystem or pathway that their identifiers have in BiGG, VMH, KEGG or MetaCyc, so a group may be only a fragment of its pathway.

1. Fatty acid oxidation (double bond on odd num. carbon), peroxisomal
   8 NADH + 9 Acetyl-CoA + 7 H2O2 + 9 H+ => 8 H2O + 8 NAD + 7 O2 + 8 CoA + Octadecenoyl-CoA  (cytosol)

2. Fatty acid oxidation (double bond on odd num. carbon), peroxisomal
   6 NADH + 7 Acetyl-CoA + 5 H2O2 + 7 H+ => 6 H2O + 6 NAD + 5 O2 + 6 CoA + Tetradecenoyl-CoA  (cytosol)

3. Acetyl-CoA:acetyl-CoA C-acetyltransferase, EC 2.3.1.9
   2 Acetyl-CoA => CoA + Acetoacetyl-CoA  (cytosol)